A KEGG organism pathway
Organism: Sarcophilus harrisii (Tasmanian devil) (Eukaryotes > Animals > Mammals > other Metatheria)
Derived from the reference map by orthology, which does not show that the pathway is active here.

## Genes
HSPG2 (100926296): basement membrane-specific heparan sulfate proteoglycan core protein isoform X1 [K06255]
SLC10A1 (100929877): sodium/bile acid cotransporter isoform X1 [K14341]
EGFR (100914017): epidermal growth factor receptor isoform X1 [K04361; EC 2.7.10.1]
LDLR (100923750): low-density lipoprotein receptor isoform X1 [K12473]
SCARB1 (100923937): scavenger receptor class B member 1 isoform X1 [K13885]
CD81 (100925644): CD81 antigen [K06508]
CLDN25 (100914548): putative claudin-25 [K06087]
100914556: claudin-16-like isoform X3 [K06087]
100917327: claudin-10 [K06087]
CLDN2 (100917543): claudin-2 [K06087]
CLDN16 (100917588): claudin-16 isoform X1 [K06087]
CLDN10 (100917763): claudin-10 isoform X1 [K06087]
CLDN20 (100917778): claudin-20 [K06087]
CLDN23 (100919092): claudin-23 [K06087]
CLDN12 (100920747): claudin-12 [K06087]
CLDN24 (100923805): putative claudin-24 [K06087]
CLDN11 (100924917): claudin-11 [K06087]
100926163: claudin-22 [K06087]
CLDN18 (100926734): claudin-18 [K06087]
CLDN6 (100929293): claudin-6 [K06087]
CLDN7 (100929412): claudin-7 [K06087]
CLDN9 (100929550): claudin-9 [K06087]
CLDN14 (100931651): claudin-14 [K06087]
CLDN17 (100932176): claudin-17 [K06087]
CLDN19 (100933398): claudin-19 [K06087]
CLDN1 (100933653): claudin-1 [K06087]
CLDN34 (105749987): claudin-34 [K06087]
CLDN15 (105750643): claudin-15 [K06087]
CLDN5 (116420868): claudin-5 [K06087]
CLDN4 (116423477): claudin-4 [K06087]
CLDN3 (116423479): claudin-3 [K06087]
OCLN (100921400): occludin [K06088]
100925944: occludin isoform X1 [K06088]
CD9 (100919268): CD9 antigen [K06460]
LAMP1 (100920201): lysosome-associated membrane glycoprotein 1 [K06528]
LAMP2 (100933608): lysosome-associated membrane glycoprotein 2 isoform X2 [K06528]
DPP4 (100914547): dipeptidyl peptidase 4 [K01278; EC 3.4.14.5]
PDCD6IP (100929214): programmed cell death 6-interacting protein [K12200]
IST1 (100927899): IST1 homolog isoform X1 [K19476]
100915119: charged multivesicular body protein 1b-2 [K12197]
CHMP1A (100917646): charged multivesicular body protein 1a [K12197]
100921191: charged multivesicular body protein 1b [K12197]
CHMP4B (100913726): charged multivesicular body protein 4b [K12194]
CHMP4A (100915284): charged multivesicular body protein 4a isoform X1 [K12194]
CHMP7 (100917472): charged multivesicular body protein 7 isoform X1 [K15053]
VPS4A (100921038): vacuolar protein sorting-associated protein 4A [K12196]
VPS4B (100934931): vacuolar protein sorting-associated protein 4B isoform X2 [K12196]
CD63 (100921976): CD63 antigen [K06497]
EPCAM (100928512): epithelial cell adhesion molecule [K06737]
TGOLN2 (100922351): trans-Golgi network integral membrane protein 2 [K27870]
TSG101 (100922408): tumor susceptibility gene 101 protein isoform X1 [K12183]

This pathway is Virion - Hepatitis viruses - Sarcophilus harrisii (Tasmanian devil).
KEGG pathway shr03272
Class: Genetic Information Processing > Information processing in viruses
